External stimuli response > temperature > cold response > ICE-CBF cold acclimation transcriptional cascade > transcription factor (ICE1/2)
Saccharum spontaneum, MapMan bin assignment (PLAZA 5.0)

Identifier: 26.4.3.4.1
Parent bin: External stimuli response > temperature > cold response > ICE-CBF cold acclimation transcriptional cascade

Genes assigned to this bin (7):
- Sspon.03G0027710-1P
- Sspon.06G0032720-2P
- Sspon.06G0032720-1C
- Sspon.06G0032720-2D
- Sspon.03G0027710-2C
- Sspon.06G0032720-1P
- Sspon.03G0027710-1B
